Nucleotide metabolism > purines > catabolism > urate oxidase (UOX)
Sorghum bicolor, MapMan bin assignment (PLAZA 5.0)

Identifier: 6.1.5.5
Parent bin: Nucleotide metabolism > purines > catabolism

Genes assigned to this bin (1):
- LOC110433901 (uricase-2)
